Organism: Nitrosomonas oligotropha. Proteins placed by automatic annotation (unreviewed entries).

Other members. Genes: SAMN05216333_11286 (A0A1H8QTA0)

Pathway: hopanoid biosynthesis (secondary metabolite biosynthesis) in Nitrosomonas oligotropha.
